Organism: Populus trichocarpa
Source: MapMan bin assignment (PLAZA 5.0)

Genes assigned to this bin (1):
- LOC18100122 (uncharacterized LOC18100122)

MapMan bin: Protein biosynthesis > ribosome biogenesis > small ribosomal subunit (SSU) > SSU processome > pre-40S ribosomal subunit nuclear assembly > UtpB module > assembly factor (UTP12)
Identifier: 17.1.3.2.1.3.3
Parent bin: Protein biosynthesis > ribosome biogenesis > small ribosomal subunit (SSU) > SSU processome > pre-40S ribosomal subunit nuclear assembly > UtpB module
